A KEGG organism pathway
Organism: Camelus bactrianus (Bactrian camel) (Eukaryotes > Animals > Mammals > Artiodactyla)
Genes are placed on KEGG's reference pathway by orthology. The organism may not use every step.

Interactions and regulation (reference wiring, genes placed by orthology)
- LAMA1/LAMA2 binds DAG1.
- DAG1 binds DAG1.
- SSPN binds the complex of SGCD + SGCG/SGCZ + SGCB + SGCA/SGCE.
- The complex of SGCD + SGCG/SGCZ + SGCB + SGCA/SGCE binds DAG1.
- DMD binds DAG1.
- CAV3 binds NOS1.
- NOS1 binds the complex of SNTA1/SNTB2/SNTB1 + DTNA + DMD.
- Calcium cation activates RYR2.
- CDH2 binds CDH2.
- CTNNB1 activates TCF7 group (TCF7, TCF7L1, TCF7L2, LEF1).
- JUP activates TCF7 group.
- DSC2 has lost its interaction with DSC2.
- DSG2 has lost its interaction with DSG2.
- DSC2 has lost its interaction with DSG2.
- GJA1 binds GJA1.
- DSG2 has lost its interaction with DSC2.

Genes
- CTNNB1 (105061760): catenin beta-1 [K02105]
- TCF7 (105082121): transcription factor 7 [K02620]
- TCF7L1 (105072093): transcription factor 7-like 1 [K04490]
- TCF7L2 (105080737): transcription factor 7-like 2 isoform X1 [K04491]
- LEF1 (105067944): lymphoid enhancer-binding factor 1 isoform X1 [K04492]
- CACNA1C (105076642): voltage-dependent L-type calcium channel subunit alpha-1C [K04850]
- CACNA1D (105079596): voltage-dependent L-type calcium channel subunit alpha-1D [K04851]
- CACNA1F (105079415): voltage-dependent L-type calcium channel subunit alpha-1F isoform X1 [K04853]
- CACNA1S (105070011): voltage-dependent L-type calcium channel subunit alpha-1S [K04857]
- CACNA2D1 (105062378): voltage-dependent calcium channel subunit alpha-2/delta-1 [K04858]
- CACNA2D2 (105080307): voltage-dependent calcium channel subunit alpha-2/delta-2 [K04859]
- CACNA2D3 (105079582): voltage-dependent calcium channel subunit alpha-2/delta-3 [K04860]
- CACNA2D4 (105076657): LOW QUALITY PROTEIN: voltage-dependent calcium channel subunit alpha-2/delta-4 [K04861]
- CACNB1 (105073272): LOW QUALITY PROTEIN: voltage-dependent L-type calcium channel subunit beta-1 [K04862]
- CACNB2 (105079228): voltage-dependent L-type calcium channel subunit beta-2 isoform X1 [K04863]
- CACNB3 (105076188): voltage-dependent L-type calcium channel subunit beta-3 isoform X1 [K04864]
- CACNB4 (105079160): voltage-dependent L-type calcium channel subunit beta-4 [K04865]
- CACNG1 (105063943): voltage-dependent calcium channel gamma-1 subunit [K04866]
- CACNG2 (105073209): voltage-dependent calcium channel gamma-2 subunit [K04867]
- CACNG3 (105073668): voltage-dependent calcium channel gamma-3 subunit [K04868]
- CACNG4 (105063964): voltage-dependent calcium channel gamma-4 subunit [K04869]
- CACNG5 (105063942): voltage-dependent calcium channel gamma-5 subunit [K04870]
- CACNG6 (105074480): voltage-dependent calcium channel gamma-6 subunit [K04871]
- CACNG7 (105074323): voltage-dependent calcium channel gamma-7 subunit [K04872]
- CACNG8 (105074324): voltage-dependent calcium channel gamma-8 subunit [K04873]
- RYR2 (105075121): ryanodine receptor 2 [K04962]
- LAMA1 (105071469): LOW QUALITY PROTEIN: laminin subunit alpha-1 [K05637]
- LAMA2 (105077423): laminin subunit alpha-2 [K05637]
- CTNNA3 (105071285): catenin alpha-3 [K05691]
- CTNNA2 (105076999): catenin alpha-2 [K05691]
- CTNNA1 (105082174): catenin alpha-1 [K05691]
- 105064948: actin, cytoplasmic 1-like [K05692]
- ACTG1 (105065567): actin, cytoplasmic 2 [K05692]
- 105075564: actin, cytoplasmic 1-like [K05692]
- ACTB (105077471): actin, cytoplasmic 1 [K05692]
- 105077743: actin, cytoplasmic 1-like [K05692]
- 105080786: actin, clone 302-like isoform X1 [K05692]
- ITGB1 (105072468): integrin beta-1 [K05719]
- SLC8A2 (105062734): sodium/calcium exchanger 2 [K05849]
- SLC8A3 (105074715): sodium/calcium exchanger 3 [K05849]
- SLC8A1 (105078993): sodium/calcium exchanger 1 isoform X1 [K05849]
- ATP2A2 (105080703): sarcoplasmic/endoplasmic reticulum calcium ATPase 2 [K05853; EC 7.2.2.10]
- ATP2A3 (105080845): sarcoplasmic/endoplasmic reticulum calcium ATPase 3 [K05853; EC 7.2.2.10]
- ATP2A1 (105082851): sarcoplasmic/endoplasmic reticulum calcium ATPase 1 isoform X1 [K05853; EC 7.2.2.10]
- DAG1 (105080256): dystroglycan 1 [K06265]
- ITGA2B (105072547): integrin alpha-IIb [K06476]
- ITGA1 (105077827): integrin alpha-1 [K06480]
- ITGA2 (105077825): integrin alpha-2 [K06481]
- ITGA3 (105064290): integrin alpha-3 [K06482]
- ITGA4 (105072984): integrin alpha-4 [K06483]
- ITGA5 (105076384): integrin alpha-5 [K06484]
- ITGA6 (105073436): integrin alpha-6 isoform X1 [K06485]
- ITGAV (105072910): integrin alpha-V [K06487]
- ITGB3 (105069802): integrin beta-3 [K06493]
- ITGB4 (105065643): LOW QUALITY PROTEIN: integrin beta-4 [K06525]
- ITGA8 (105065277): integrin alpha 8 [K06584]
- ITGA9 (105061821): integrin alpha-9 [K06585]
- ITGA10 (105079478): integrin alpha-10 isoform X1 [K06586]
- ITGA11 (105074263): integrin alpha-11 [K06587]
- ITGB5 (105081644): integrin beta-5 [K06588]
- ITGB6 (105081942): integrin beta-6 isoform X1 [K06589]
- ITGB7 (105076376): integrin beta-7 [K06590]
- ITGB8 (105078601): integrin beta-8 [K06591]
- CDH2 (105062570): cadherin-2 [K06736]
- GJA1 (105077179): LOW QUALITY PROTEIN: gap junction alpha-1 protein [K07372]
- DSG2 (105062596): desmoglein 2 [K07597]
- DSC2 (105062453): desmocollin 2 [K07601]
- DES (105064047): desmin [K07610]
- JUP (105079334): junction plakoglobin [K10056]
- DMD (105081023): dystrophin [K10366]
- DSP (105061635): desmoplakin [K10381]
- SGCD (105080921): delta-sarcoglycan [K12563]
- SGCG (105066270): gamma-sarcoglycan [K12564]
- SGCA (105064244): alpha-sarcoglycan [K12565]
- SGCB (105074901): beta-sarcoglycan [K12566]
- EMD (105076063): emerin [K12569]
- LMNA (105068133): lamin A/C [K12641]
- PKP2 (105068270): plakophilin 2 [K12642]
- CAV3 (105067423): caveolin-3 [K12959]
- NOS1 (105075702): nitric oxide synthase, brain [K13240; EC 1.14.13.39]
- ACTN3 (105070307): alpha-actinin-3 [K21073]
- ACTN2 (105075119): alpha-actinin-2 [K21073]
- SSPN (105062302): sarcospan [K22194]
- SNTA1 (105073555): alpha-syntrophin [K24063]
- SNTB2 (105074893): beta-syntrophin [K24064]
- SNTB1 (105082903): beta-syntrophin [K24064]
- DTNA (105062798): dystrobrevin alpha [K26998]
- SGCE (105082880): epsilon-sarcoglycan [K27061]
- SGCZ (105067647): zeta-sarcoglycan [K27062]

The pathway described above: Arrhythmogenic right ventricular cardiomyopathy - Camelus bactrianus (Bactrian camel)
KEGG pathway cbai05412
Class: Human Diseases > Cardiovascular disease

Arrhythmogenic right ventricular cardiomyopathy (ARVC) is an inherited heart muscle disease that may result in arrhythmia, heart failure, and sudden death. The hallmark pathological findings are progressive myocyte loss and fibrofatty replacement, with a predilection for the right ventricle. A number of genetic studies have identified mutations in various components of the cardiac desmosome that have important roles in the pathogenesis of ARVC. Disruption of desmosomal function by defective proteins might lead to death of myocytes under mechanical stress. The myocardial injury may be accompanied by inflammation. Since regeneration of cardiac myocytes is limited, repair by fibrofatty replacement occurs. Several studies have implicated that desmosome dysfunction results in the delocalization and nuclear translocation of plakoglobin. As a result, competition between plakoglobin and beta-catenin will lead to the inhibition of Wnt/beta-catenin signaling, resulting in a shift from a myocyte fate towards an adipocyte fate of cells. The ryanodine receptor plays a crucial part in electromechanical coupling by control of release of calcium from the sarcoplasmic reticulum into the cytosol. Therefore, defects in this receptor could result in an imbalance of calcium homeostasis that might trigger cell death.
